Organism: Austwickia chelonae NBRC 105200. Proteins placed by automatic annotation (unreviewed entries).

Sub-pathway: 2-amino-4-hydroxy-6-hydroxymethyl-7,8-dihydropteridine diphosphate from 7,8-dihydroneopterin triphosphate
Step 4 of 4: 2-amino-4-hydroxy-6-hydroxymethyldihydropteridine diphosphokinase (EC 2.7.6.3); dihydroneopterin aldolase (EC 4.1.2.25). Genes: AUCHE_03_01700 (K6W541)
  6-hydroxymethyl-7,8-dihydropterin + ATP = (7,8-dihydropterin-6-yl)methyl diphosphate + AMP + H(+) [RHEA:11412]
  7,8-dihydroneopterin = 6-hydroxymethyl-7,8-dihydropterin + glycolaldehyde [RHEA:10540]

Sub-pathway: 7,8-dihydrofolate from 2-amino-4-hydroxy-6-hydroxymethyl-7,8-dihydropteridine diphosphate and 4-aminobenzoate
Step 1 of 2: dihydropteroate synthase (EC 2.5.1.15). Genes: folP (AUCHE_03_01710, K6V482)
  (7,8-dihydropterin-6-yl)methyl diphosphate + 4-aminobenzoate = 7,8-dihydropteroate + diphosphate [RHEA:19949]

Sub-pathway: 5,6,7,8-tetrahydrofolate from 7,8-dihydrofolate
Step 1 of 1: dihydrofolate reductase (EC 1.5.1.3). Genes: folA (AUCHE_05_02610, K6W694)
  (6S)-5,6,7,8-tetrahydrofolate + NADP(+) = 7,8-dihydrofolate + NADPH + H(+) [RHEA:15009]

Pathway: tetrahydrofolate biosynthesis (cofactor biosynthesis) in Austwickia chelonae NBRC 105200.
